Organism: Nocardia flavorosea. Proteins placed by automatic annotation (unreviewed entries).

Sub-pathway: carbamoyl phosphate from L-arginine
Step 1 of 2: arginine deiminase (EC 3.5.3.6). Genes: arcA (HGA15_05995, A0A846YD85)
  L-arginine + H2O = L-citrulline + NH4(+) [RHEA:19597]

Pathway: L-arginine degradation via ADI pathway (amino-acid degradation) in Nocardia flavorosea.
